Organism: Tardibacter chloracetimidivorans JJ-A5, genome GCF_001890385.1 (Alphaproteobacteria); 2 of 3 orthologous groups of one pathway present.

- SrkA, Homoserine kinase (COG2334; EC 2.7.1.39): BSL82_RS00945 (WP_072595618.1, 318 aa)
- ThrC, Threonine synthase (COG0498; EC 4.2.3.1): BSL82_RS15510 (WP_072598178.1, 466 aa)
Not found in this genome: ThrB (COG0083)

Pathway or system: Threonine biosynthesis.
